Chorismate biosynthesis in Jeotgalibaca ciconiae

Class: Metabolic intermediate biosynthesis. Proteins placed by automatic annotation (unreviewed entries).

Sub-pathway: chorismate from D-erythrose 4-phosphate and phosphoenolpyruvate
Step 1 of 7: 3-deoxy-7-phosphoheptulonate synthase (EC 2.5.1.54). Genes: EJN90_02945 (A0A3S9H8N1)
  D-erythrose 4-phosphate + phosphoenolpyruvate + H2O = 7-phospho-2-dehydro-3-deoxy-D-arabino-heptonate + phosphate [RHEA:14717]
Step 3 of 7: 3-dehydroquinate dehydratase (EC 4.2.1.10). Genes: aroQ (EJN90_06110, A0A3Q9BK50)
  3-dehydroquinate = 3-dehydroshikimate + H2O [RHEA:21096]
Step 4 of 7: shikimate dehydrogenase (NADP(+)) (EC 1.1.1.25). Genes: aroE (EJN90_00575, A0A3S9H7F4)
  shikimate + NADP(+) = 3-dehydroshikimate + NADPH + H(+) [RHEA:17737]
Step 5 of 7: shikimate kinase (EC 2.7.1.71). Genes: aroK (EJN90_00560, A0A3S9H7F6)
  shikimate + ATP = 3-phosphoshikimate + ADP + H(+) [RHEA:13121]
Step 6 of 7: 3-phosphoshikimate 1-carboxyvinyltransferase (EC 2.5.1.19). Genes: aroA (EJN90_00565, A0A3Q9BIQ4)
  3-phosphoshikimate + phosphoenolpyruvate = 5-O-(1-carboxyvinyl)-3-phosphoshikimate + phosphate [RHEA:21256]
Step 7 of 7: chorismate synthase (EC 4.2.3.5). Genes: aroC (EJN90_00570, A0A3Q9BM81)
  5-O-(1-carboxyvinyl)-3-phosphoshikimate = chorismate + phosphate [RHEA:21020]
